Heme O biosynthesis in Asanoa ferruginea

Class: Porphyrin-containing compound metabolism. Proteins placed by automatic annotation (unreviewed entries).

Sub-pathway: heme O from protoheme
Step 1 of 1: heme o synthase (EC 2.5.1.141). Genes: ctaB (DFJ67_8025, A0A3D9ZXQ2)
  heme b + (2E,6E)-farnesyl diphosphate + H2O = Fe(II)-heme o + diphosphate [RHEA:28070]
